Thiamine metabolism - Thiomicrorhabdus sediminis
KEGG pathway thig00730
Organism: Thiomicrorhabdus sediminis (Prokaryotes > Bacteria > other Gammaproteobacteria > Thiomicrorhabdus)
The steps and any description are KEGG's general ones. This genome's genes are matched to them by orthology.
Class: Metabolism > Metabolism of cofactors and vitamins

Thiamine biosynthesis, prokaryotes, AIR (+ DXP/glycine) => TMP/TPP (module M00895, partly present):
Step 1: Sulfur-carrier protein => Adenylyl-[sulfur-carrier protein]. Reaction R07459. No gene is listed for this step.
Step 2: Adenylyl-[sulfur-carrier protein] => Thiocarboxy-[sulfur-carrier protein]. [Enzyme]-S-sulfanylcysteine + Adenylyl-[sulfur-carrier protein] + Reduced acceptor <=> AMP + Thiocarboxy-[sulfur-carrier protein] + [Enzyme]-cysteine + Acceptor (R07461, EC 2.8.1.4). Catalysed by tRNA uracil 4-sulfurtransferase: thiI (FE785_07620).
Step 3: New starting compound: Glycine => Iminoglycine. Glycine + Oxygen <=> Iminoglycine + Hydrogen peroxide (R07463, EC 1.4.3.19). Catalysed by glycine oxidase: thiO (FE785_09000).
Step 4: 1-Deoxy-D-xylulose 5-phosphate + Iminoglycine + Thiocarboxy-[sulfur-carrier protein] => 2-[(2R,5Z)-2-Carboxy-4-methylthiazol-5(2H)-ylidene]ethyl phosphate. 1-Deoxy-D-xylulose 5-phosphate + Iminoglycine + Thiocarboxy-[sulfur-carrier protein] <=> 2-[(2R,5Z)-2-Carboxy-4-methylthiazol-5(2H)-ylidene]ethyl phosphate + Sulfur-carrier protein + 2 H2O (R10247, EC 2.8.1.10). Catalysed by thiazole synthase: FE785_09010.
Step 5: 2-[(2R,5Z)-2-Carboxy-4-methylthiazol-5(2H)-ylidene]ethyl phosphate => 2-(2-Carboxy-4-methylthiazol-5-yl)ethyl phosphate. Reaction R09977. No gene is listed for this step.
Step 6: New starting compound: Aminoimidazole ribotide => 4-Amino-2-methyl-5-(phosphooxymethyl)pyrimidine. Aminoimidazole ribotide + S-Adenosyl-L-methionine <=> 4-Amino-2-methyl-5-(phosphooxymethyl)pyrimidine + 5'-Deoxyadenosine + L-Methionine + Formate + CO (R03472, EC 4.1.99.17). Catalysed by phosphomethylpyrimidine synthase: thiC (FE785_08995).
Step 7: 4-Amino-2-methyl-5-(phosphooxymethyl)pyrimidine => 4-Amino-5-hydroxymethyl-2-methylpyrimidine diphosphate. ATP + 4-Amino-2-methyl-5-(phosphooxymethyl)pyrimidine <=> ADP + 4-Amino-5-hydroxymethyl-2-methylpyrimidine diphosphate (R04509, EC 2.7.4.7). Catalysed by hydroxymethylpyrimidine kinase / phosphomethylpyrimidine kinase / thiamine-phosphate diphosphorylase: thiE (FE785_09015).
Step 8: 4-Amino-5-hydroxymethyl-2-methylpyrimidine diphosphate + 2-(2-Carboxy-4-methylthiazol-5-yl)ethyl phosphate => Thiamin monophosphate. 4-Amino-5-hydroxymethyl-2-methylpyrimidine diphosphate + 2-(2-Carboxy-4-methylthiazol-5-yl)ethyl phosphate <=> Thiamin monophosphate + Diphosphate + CO2 (R10712, EC 2.5.1.3). Catalysed by hydroxymethylpyrimidine kinase / phosphomethylpyrimidine kinase / thiamine-phosphate diphosphorylase: thiE.
Step 9: Thiamin monophosphate => Thiamin diphosphate. ATP + Thiamin monophosphate <=> ADP + Thiamin diphosphate (R00617, EC 2.7.4.16). Catalysed by thiamine-monophosphate kinase: thiL (FE785_07050).

Thiamine salvage pathway, HMP/HET => TMP (module M00899, partly present):
Step 1: 5-(2-Hydroxyethyl)-4-methylthiazole => 4-Methyl-5-(2-phosphooxyethyl)thiazole. Reaction R04448. No gene is listed for this step.
Step 2: New starting compound: 4-Amino-5-hydroxymethyl-2-methylpyrimidine => 4-Amino-2-methyl-5-(phosphooxymethyl)pyrimidine. ATP + 4-Amino-5-hydroxymethyl-2-methylpyrimidine <=> ADP + 4-Amino-2-methyl-5-(phosphooxymethyl)pyrimidine (R03471, EC 2.7.1.49). Catalysed by hydroxymethylpyrimidine kinase / phosphomethylpyrimidine kinase / thiamine-phosphate diphosphorylase: thiE.
Step 3: 4-Amino-2-methyl-5-(phosphooxymethyl)pyrimidine => 4-Amino-5-hydroxymethyl-2-methylpyrimidine diphosphate. Reaction R04509 (thiE), as in step 7 of module M00895.
Step 4: 4-Amino-5-hydroxymethyl-2-methylpyrimidine diphosphate + 4-Methyl-5-(2-phosphooxyethyl)thiazole => Thiamin monophosphate. 4-Amino-5-hydroxymethyl-2-methylpyrimidine diphosphate + 4-Methyl-5-(2-phosphooxyethyl)thiazole <=> Diphosphate + Thiamin monophosphate (R03223, EC 2.5.1.3). Catalysed by hydroxymethylpyrimidine kinase / phosphomethylpyrimidine kinase / thiamine-phosphate diphosphorylase: thiE.

Further reactions:
- Thiamin monophosphate => Thiamine. Thiamin monophosphate + H2O <=> Thiamine + Orthophosphate (R02135, EC 3.1.3.100). Catalysed by ribosome biogenesis GTPase / thiamine phosphate phosphatase: rsgA (FE785_08015).
- Thiamin diphosphate => Thiamin monophosphate. Thiamin diphosphate + H2O <=> Thiamin monophosphate + Orthophosphate (R00615, EC 3.6.1.-). Catalysed by ribosome biogenesis GTPase / thiamine phosphate phosphatase: rsgA.
- Thiamin diphosphate => Thiamin triphosphate. Thiamin diphosphate + ADP <=> Thiamin triphosphate + AMP (R11319, EC 2.7.4.3). Catalysed by adenylate kinase: FE785_10215.
